Path2Models BMID000000142031: Riboflavin metabolism
Organism: Mycobacterium canettii (strain CIPT 140010059)
11 reactions and 12 genes.
The model assigns no subsystems; reactions are grouped by the KEGG pathway of their KEGG reaction, so a group may be only a fragment of its pathway. Arrows are two-way because the pipeline did not curate directions.

reaction | equation | compartment | EC | gene rule | PMID
MNXR55426_i: ATP:FMN adenylyltransferase | H(+) + ATP + flavin mononucleotide <=> diphosphate(3-) + FAD | intracellular | 2.7.7.2 | MCAN_RS14760 or MetaCyc_GJCJ_2842_MONOMER | -
MNXR2835_i: GTP 7,8-8,9-dihydrolase (diphosphate-forming) | 3 H2O + GTP <=> 2 H(+) + diphosphate(3-) + formate + 2,5-diamino-4-hydroxy-6-(5-phosphonatoribosylamino)pyrimidine(3-) | intracellular | 3.5.4.25 | MCAN_RS07530 or MCAN_RS10200 or MetaCyc_GJCJ_1444_MONOMER | -
MNXR1583_i: 2,5-Diamino-6-hydroxy-4-(5-phosphoribosylamino)-pyrimidine 2-aminohydrolase | H(+) + H2O + 2,5-diamino-4-hydroxy-6-(5-phosphonatoribosylamino)pyrimidine(3-) <=> NH4(+) + 5-amino-6-(5-phospho-D-ribosylamino)uracil | intracellular | 3.5.4.26 | ribD or MetaCyc_GJCJ_1438_MONOMER | -
MNXR745_i: 5-amino-6-(5-phosphoribitylamino)uracil:NADP+ 1'-oxidoreductase | H(+) + 5-amino-6-(5-phospho-D-ribosylamino)uracil + NADPH <=> 5-amino-6-(5-phospho-D-ribitylamino)uracil + NADP(+) | intracellular | 1.1.1.193 | ribD or MetaCyc_GJCJ_1438_MONOMER or MetaCyc_GJCJ_2725_MONOMER | -
MNXR4352_i: R07280 | 5-amino-6-(D-ribitylamino)uracil + phosphate <=> 5-amino-6-(5-phospho-D-ribitylamino)uracil + H2O | intracellular | 3.1.3.- | - | -
MNXR55201_i: D-ribulose 5-phosphate formate-lyase (L-3,4-dihydroxybutan-2-one 4-phosphate-forming) | H(+) + 1-deoxy-L-glycero-tetrulose 4-phosphate + formate <=> D-ribulose 5-phosphate(2-) | intracellular | 4.1.99.12 | MCAN_RS07530 or MCAN_RS10200 or MetaCyc_GJCJ_1444_MONOMER | -
MNXR55877_i: ATP:riboflavin 5'-phosphotransferase | H(+) + flavin mononucleotide + ADP <=> riboflavin + ATP | intracellular | 2.7.1.26 | MCAN_RS14760 or MetaCyc_GJCJ_2842_MONOMER | -
MNXR4584_i: 6,7-Dimethyl-8-(1-D-ribityl)lumazine:6,7-dimethyl-8-(1-D-ribityl)lumazine 2,3-butanediyltransferase | H(+) + riboflavin + 5-amino-6-(D-ribitylamino)uracil <=> H(+) + 2 6,7-dimethyl-8-(1-D-ribityl)lumazine | intracellular | 2.5.1.9 | MCAN_RS07515 or MetaCyc_GJCJ_1445_MONOMER | -
MNXR55878_i: 5-amino-6-(D-ribitylamino)uracil butanedionetransferase | H(+) + 6,7-dimethyl-8-(1-D-ribityl)lumazine + 2 H2O + phosphate <=> H(+) + 1-deoxy-L-glycero-tetrulose 4-phosphate + 5-amino-6-(D-ribitylamino)uracil | intracellular | 2.5.1.78, 2.5.1.9 | ribH | -
MNXR57281_i: CTP:riboflavin 5'-phosphotransferase | H(+) + CDP + flavin mononucleotide <=> riboflavin + CTP(3-) | intracellular | 2.7.1.161 | MCAN_RS14760 | -
MNXR18583_i: R09083 | 5,6-dimethylbenzimidazole + H2O + D-erythrose 4-phosphate(2-) <=> FMNH2 + dioxygen | intracellular | 1.14.99.40 | bluB | -

Genes: MCAN_RS07530, MCAN_RS10200, MetaCyc_GJCJ_1444_MONOMER, MCAN_RS14760, MetaCyc_GJCJ_2842_MONOMER, ribD, MetaCyc_GJCJ_1438_MONOMER, MetaCyc_GJCJ_2725_MONOMER, ribH, MCAN_RS07515, MetaCyc_GJCJ_1445_MONOMER, bluB